Pathway: Bacterial secretion system - Mycoplasmopsis fermentans M64
KEGG pathway mfm03070
Organism: Mycoplasmopsis fermentans M64 (Prokaryotes > Bacteria > Mycoplasmatota > Mycoplasmopsis)
Derived from the reference map by orthology, which does not show that the pathway is active here.
Class: Environmental Information Processing > Membrane transport

Genes:
  secD (MfeM64YM_0320): Protein-export membrane protein [K12257]
  MfeM64YM_0958: Conserved Hypothetical Protein [K03073]
  MfeM64YM_0901: Hypothetical Protein [K03075]
  secY (MfeM64YM_0742): Preprotein translocase SecY subunit [K03076]
  MfeM64YM_0610: Hypothetical Protein [K03210]
  MfeM64YM_0996: Conserved Hypothetical Protein [K03217]
  secA (MfeM64YM_0296): Protein translocase subunit SecA [K03070; EC 7.4.2.8]
  ftsY (MfeM64YM_0058): Cell division protein FtsY [K03110]
  ffh (MfeM64YM_0263): Signal recognition particle protein [K03106; EC 3.6.5.4]
  MfeM64YM_0795: Conserved Hypothetical Protein [K03205; EC 7.4.2.8]
  MfeM64YM_0458: Conserved Hypothetical Protein [K03205; EC 7.4.2.8]
  MfeM64YM_0853: Conserved Hypothetical Protein [K03205; EC 7.4.2.8]
